MapMan bin: Protein translocation > mitochondrion > outer mitochondrion membrane TOM translocation system > component Tom20
Species: Avicennia marina
Database: MapMan bin assignment (PLAZA 5.0)
Identifier: 23.2.1.5
Parent bin: Protein translocation > mitochondrion > outer mitochondrion membrane TOM translocation system

Genes assigned to this bin (2):
- MSTRG.3076
- MSTRG.24096
